Dimethylallyl diphosphate biosynthesis in Sphingobacterium alkalisoli

Class: Isoprenoid biosynthesis. Proteins placed by automatic annotation (unreviewed entries).

Sub-pathway: dimethylallyl diphosphate from (2E)-4-hydroxy-3-methylbutenyl diphosphate
Step 1 of 1: 4-hydroxy-3-methylbut-2-enyl diphosphate reductase (EC 1.17.7.4). Genes: ispH (FAZ19_15385, A0A4U0H0N8)
  dimethylallyl diphosphate + 2 oxidized [2Fe-2S]-[ferredoxin] + H2O = (2E)-4-hydroxy-3-methylbut-2-enyl diphosphate + 2 reduced [2Fe-2S]-[ferredoxin] + 2 H(+) [RHEA:24825]
  isopentenyl diphosphate + 2 oxidized [2Fe-2S]-[ferredoxin] + H2O = (2E)-4-hydroxy-3-methylbut-2-enyl diphosphate + 2 reduced [2Fe-2S]-[ferredoxin] + 2 H(+) [RHEA:24488]

Not placed at a step:
Other members. Genes: FAZ19_19990 (A0A4U0GUI5)
